Peptidoglycan recycling in Caldovatus sediminis

Class: Cell wall biogenesis. Proteins placed by automatic annotation (unreviewed entries).

Member: anhydro-N-acetylmuramic acid kinase (EC 2.7.1.170). Genes: anmK (GCM10010964_40140, A0A8J2ZF04)
  1,6-anhydro-N-acetyl-beta-muramate + ATP + H2O = N-acetyl-D-muramate 6-phosphate + ADP + H(+) [RHEA:24952]
